# Proteasome - Streptomyces avermitilis
KEGG pathway sma03050
Organism: Streptomyces avermitilis (Prokaryotes > Bacteria > Actinomycetota > Streptomyces)
Projected from a reference pathway through KEGG orthologs, so not all of it need apply to this organism.
Class: Genetic Information Processing > Folding, sorting and degradation

The proteasome is a protein-destroying apparatus involved in many essential cellular functions, such as regulation of cell cycle, cell differentiation, signal transduction pathways, antigen processing for appropriate immune responses, stress signaling, inflammatory responses, and apoptosis. It is capable of degrading a variety of cellular proteins in a rapid and timely fashion and most substrate proteins are modified by ubiquitin before their degradation by the proteasome. The proteasome is a large protein complex consisting of a proteolytic core called the 20S particle and ancillary factors that regulate its activity in various ways. The most common form is the 26S proteasome containing one 20S core particle and two 19S regulatory particles that enable the proteasome to degrade ubiquitinated proteins by an ATP-dependent mechanism. Another form is the immunoproteasome containing two 11S regulatory particles, PA28 alpha and PA28 beta, which are induced by interferon gamma under the conditions of intensified immune response. Other regulatory particles include PA28 gamma and PA200. Although PA28 gamma also belongs to a family of activators of the 20S proteasome, it is localized within the nucleus and forms a homoheptamer. PA28 gamma has been implicated in the regulation of cell cycle progression and apoptosis. PA200 has been identified as a large nuclear protein that stimulates proteasomal hydrolysis of peptides.

## Genes
prcB2 (SAVERM_2812): putative 20S proteasome beta-subunit [K03433; EC 3.4.25.1]
SAVERM_6677: putative AAA-family ATPase [K13527]
prcB1 (SAVERM_6681): putative 20S proteasome beta-subunit [K03433; EC 3.4.25.1]
prcA (SAVERM_6682): putative 20S proteasome alpha-subunit [K03432; EC 3.4.25.1]
